AGORA2 Acaricomes phytoseiuli DSM 14247: Transport, extracellular
Organism: Acaricomes phytoseiuli DSM 14247
119 reactions and 57 genes.

1. 3-Hydroxyphenylacetate transport in via proton symport reversible
   3-Hydroxyphenylacetate [extracellular space] + H+ [extracellular space] ⇌ 3-Hydroxyphenylacetate [cytosol] + H+ [cytosol]

2. (3,4-dihydroxyphenyl)acetate transport in via proton symport reversible
   (3,4-dihydroxyphenyl)acetate [extracellular space] + H+ [extracellular space] ⇌ (3,4-dihydroxyphenyl)acetate [cytosol] + H+ [cytosol]

3. 4-Hydroxybenzoate transport via proton symport
   4-hydroxybenzoate [extracellular space] + H+ [extracellular space] ⇌ 4-hydroxybenzoate [cytosol] + H+ [cytosol]

4. N-Acetyl-D-glucosamine transport via PEP:Pyr PTS, EC 2.7.1.69
   N-acetyl-D-glucosamine [extracellular space] + Phosphoenolpyruvate [cytosol] → N-acetyl-D-glucosamine 6-phosphate(2-) [cytosol] + Pyruvate [cytosol]
   Genes: unknown genes and C501_RS0109210

5. acetate transporter
   Acetate [extracellular space] ⇌ Acetate [cytosol]

6. Adenosylcobalamin transport via ABC system
   Adenosylcobalamin [extracellular space] + ATP [cytosol] + H2O [cytosol] → Adenosylcobalamin [cytosol] + ADP [cytosol] + H+ [cytosol] + phosphate [cytosol]
   Genes: C501_RS12830 and unknown genes

7. L-alanyl-L-aspartate transport via ABC system
   L-alanyl-L-aspartate [extracellular space] + ATP [cytosol] + H2O [cytosol] → ADP [cytosol] + L-alanyl-L-aspartate [cytosol] + H+ [cytosol] + phosphate [cytosol]
   Genes: C501_RS0109110 or (C501_RS0105065 or C501_RS0103470) or C501_RS0109105

8. L-alanyl-L-glutamine transport via ABC system
   L-alanyl-L-glutamine [extracellular space] + ATP [cytosol] + H2O [cytosol] → ADP [cytosol] + L-alanyl-L-glutamine [cytosol] + H+ [cytosol] + phosphate [cytosol]
   Genes: C501_RS0109110 or (C501_RS0105065 or C501_RS0103470) or C501_RS0109105

9. L-alanyl-L-glutamate transport via ABC system
   L-alanyl-L-glutamate [extracellular space] + ATP [cytosol] + H2O [cytosol] → ADP [cytosol] + L-alanyl-L-glutamate [cytosol] + H+ [cytosol] + phosphate [cytosol]
   Genes: C501_RS0109110 or (C501_RS0103470 or C501_RS0105065) or C501_RS0109105

10. L-alanylglycine transport via ABC system
   L-alanylglycine [extracellular space] + ATP [cytosol] + H2O [cytosol] → ADP [cytosol] + L-alanylglycine [cytosol] + H+ [cytosol] + phosphate [cytosol]
   Genes: C501_RS0109110 or (C501_RS0103470 or C501_RS0105065) or C501_RS0109105

11. L-alanyl-L-histidine transport via ABC system
   L-alanyl-L-histidine [extracellular space] + ATP [cytosol] + H2O [cytosol] → ADP [cytosol] + L-alanyl-L-histidine [cytosol] + H+ [cytosol] + phosphate [cytosol]
   Genes: C501_RS0109110 or (C501_RS0105065 or C501_RS0103470) or C501_RS0109105

12. L-alanyl-L-leucine transport via ABC system
   L-alanyl-L-leucine [extracellular space] + ATP [cytosol] + H2O [cytosol] → ADP [cytosol] + L-alanyl-L-leucine [cytosol] + H+ [cytosol] + phosphate [cytosol]
   Genes: C501_RS0109110 or (C501_RS0103470 or C501_RS0105065) or C501_RS0109105

13. L-alanyl-L-threonine transport via ABC system
   L-alanyl-L-threonine [extracellular space] + ATP [cytosol] + H2O [cytosol] → ADP [cytosol] + L-alanyl-L-threonine [cytosol] + H+ [cytosol] + phosphate [cytosol]
   Genes: C501_RS0109110 or (C501_RS0103470 or C501_RS0105065) or C501_RS0109105

14. Allatoin transport in via proton symport
   Allantoin [extracellular space] + H+ [extracellular space] ⇌ Allantoin [cytosol] + H+ [cytosol]
   Genes: C501_RS12765

15. arbutin transport via PEP:Pyr PTS
   Arbutin [extracellular space] + Phosphoenolpyruvate [cytosol] → Arbutin 6-phosphate [cytosol] + Pyruvate [cytosol]
   Genes: unknown gene and C501_RS0109210 and unknown genes

16. L-arabinose transport via ABC system, EC 3.6.3.17
   L-arabinose [extracellular space] + ATP [cytosol] + H2O [cytosol] → ADP [cytosol] + L-arabinose [cytosol] + H+ [cytosol] + phosphate [cytosol]
   Genes: C501_RS0106530 or C501_RS0106535

17. Biotin transport via ABC system
   ATP [cytosol] + Biotin [extracellular space] + H2O [cytosol] → ADP [cytosol] + Biotin [cytosol] + H+ [cytosol] + phosphate [cytosol]
   Genes: C501_RS0102435

18. Benzamide transport via proton symport
   Benzamide [extracellular space] + H+ [extracellular space] ⇌ Benzamide [cytosol] + H+ [cytosol]

19. beta-glucuronidase reaction product export Benzoate
   benzoate [cytosol] → benzoate [extracellular space]

20. Calcium transport via proton antiport, irreversible
   calcium(2+) [extracellular space] + H+ [cytosol] → calcium(2+) [cytosol] + H+ [extracellular space]

21. Cob(1)alamin transport via ABC system, EC 3.6.3.33
   ATP [cytosol] + Cob(I)alamin [extracellular space] + H2O [cytosol] → ADP [cytosol] + Cob(I)alamin [cytosol] + H+ [cytosol] + phosphate [cytosol]
   Genes: unknown genes and C501_RS12830

22. Cob(II)alamin transport via ABC system
   ATP [cytosol] + Cob(II)alamin [extracellular space] + H2O [cytosol] → ADP [cytosol] + Cob(II)alamin [cytosol] + H+ [cytosol] + phosphate [cytosol]
   Genes: unknown genes and C501_RS12830

23. cadmium transport out via ABC system, EC 3.6.3.3, 3.6.3.46
   ATP [cytosol] + Cadmium [cytosol] + H2O [cytosol] → ADP [cytosol] + Cadmium [extracellular space] + H+ [cytosol] + phosphate [cytosol]
   Genes: C501_RS0107520 or C501_RS0102805 or C501_RS0107600 or C501_RS0105120

24. L-cysteinylglycine transport via ABC system
   ATP [cytosol] + L-cysteinylglycine [extracellular space] + H2O [cytosol] → ADP [cytosol] + L-cysteinylglycine [cytosol] + H+ [cytosol] + phosphate [cytosol]
   Genes: C501_RS0109110 or (C501_RS0105065 or C501_RS0103470) or C501_RS0109105

25. choline transport via proton symport, reversible
   Choline [extracellular space] + H+ [extracellular space] ⇌ Choline [cytosol] + H+ [cytosol]
   Genes: C501_RS12415 or C501_RS0105030

26. CO2 Transporter via Diffusion
   CO2 [extracellular space] ⇌ CO2 [cytosol]

27. cobalt transport in/out via permease (no H+)
   Co2+ [cytosol] ⇌ Co2+ [extracellular space]

28. cytosine transport inout via proton symporter
   cytosine [extracellular space] + H+ [extracellular space] ⇌ cytosine [cytosol] + H+ [cytosol]
   Genes: C501_RS12765

29. D-Alanine Transport via Proton Symport
   D-alanine [extracellular space] + H+ [extracellular space] ⇌ D-alanine [cytosol] + H+ [cytosol]
   Genes: C501_RS13340 or (C501_RS13340 and unknown gene)

30. M-diaminopimelic acid ABC transport
   meso-2,6-Diaminoheptanedioate [extracellular space] + ATP [cytosol] + H2O [cytosol] → meso-2,6-Diaminoheptanedioate [cytosol] + ADP [cytosol] + H+ [cytosol] + phosphate [cytosol]

31. Dextrin uptake via ABC transporter
   ATP [cytosol] + Dextrin [extracellular space] + H2O [cytosol] → ADP [cytosol] + Dextrin [cytosol] + H+ [cytosol] + phosphate [cytosol]

32. Gemcitabine (2,2-difluorodeoxycytidine) Purine nucleoside ABC transporter
   ATP [cytosol] + Gemcitabine [extracellular space] + H2O [cytosol] → ADP [cytosol] + Gemcitabine [cytosol] + H+ [cytosol] + phosphate [cytosol]

33. 2,2-Difluorodeoxyuridine export
   2,2-Difluorodeoxyuridine [cytosol] → 2,2-Difluorodeoxyuridine [extracellular space]

34. Deoxyribose transport via ABC system
   ATP [cytosol] + 2-deoxy-D-ribose [extracellular space] + H2O [cytosol] → ADP [cytosol] + 2-deoxy-D-ribose [cytosol] + H+ [cytosol] + phosphate [cytosol]
   Genes: unknown genes and C501_RS0106360 and unknown gene

35. d_Serine transport via proton symport
   H+ [extracellular space] + D-serine [extracellular space] ⇌ H+ [cytosol] + D-serine [cytosol]
   Genes: C501_RS13340

36. iron (II) transport via ABC system
   ATP [cytosol] + Fe2+ [extracellular space] + H2O [cytosol] → ADP [cytosol] + Fe2+ [cytosol] + H+ [cytosol] + phosphate [cytosol]

37. iron (III) transport via ABC system, EC 3.6.3.30
   ATP [cytosol] + Fe3+ [extracellular space] + H2O [cytosol] → ADP [cytosol] + Fe3+ [cytosol] + H+ [cytosol] + phosphate [cytosol]

38. iron III transport
   Fe3+ [extracellular space] → Fe3+ [cytosol]
   Genes: C501_RS0100760 and unknown gene

39. Folate Transport via Proton Symport
   Folate [extracellular space] + H+ [extracellular space] ⇌ Folate [cytosol] + H+ [cytosol]

40. D-fructose transport via PEP:Pyr PTS
   D-Fructose [extracellular space] + Phosphoenolpyruvate [cytosol] → D-Fructose 1-phosphate [cytosol] + Pyruvate [cytosol]
   Genes: C501_RS0109205 and C501_RS0109210 and C501_RS0109205 and C501_RS0109205 and unknown gene

41. Galactitol transport via PEP:Pyr PTS
   galactitol [extracellular space] + Phosphoenolpyruvate [cytosol] → Galactitol 1-phosphate [cytosol] + Pyruvate [cytosol]
   Genes: unknown genes and C501_RS0109210

42. D-glucosamine transport via PEP:Pyr PTS
   D-Glucosamine [extracellular space] + Phosphoenolpyruvate [cytosol] → D-Glucosamine 6-phosphate [cytosol] + Pyruvate [cytosol]
   Genes: C501_RS0109210 and unknown gene

43. Glycoaldehydye reversible transport
   glycolaldehyde [extracellular space] ⇌ glycolaldehyde [cytosol]

44. D-glucose transport via PEP:Pyr PTS
   D-glucose [extracellular space] + Phosphoenolpyruvate [cytosol] → D-Glucose 6-phosphate [cytosol] + Pyruvate [cytosol]
   Genes: unknown gene and C501_RS0109210 and unknown genes

45. D-glucose transport in via proton symport
   D-glucose [extracellular space] + H+ [extracellular space] → D-glucose [cytosol] + H+ [cytosol]
   Genes: C501_RS0108120

46. L-glutamine transport via ABC system, EC 3.6.3.21
   ATP [cytosol] + L-glutamine [extracellular space] + H2O [cytosol] → ADP [cytosol] + L-glutamine [cytosol] + H+ [cytosol] + phosphate [cytosol]
   Genes: C501_RS0105840 and C501_RS0105840 and unknown gene

47. L-glutamate transport via proton symport, reversible
   L-glutamate [extracellular space] + H+ [extracellular space] ⇌ L-glutamate [cytosol] + H+ [cytosol]

48. Glycyl-L-asparagine transport via ABC system
   ATP [cytosol] + Glycyl-L-asparagine [extracellular space] + H2O [cytosol] → ADP [cytosol] + Glycyl-L-asparagine [cytosol] + H+ [cytosol] + phosphate [cytosol]
   Genes: C501_RS0109110 or (C501_RS0103470 or C501_RS0105065) or C501_RS0109105

49. Glycyl-L-aspartate transport via ABC system
   ATP [cytosol] + Glycyl-L-aspartate [extracellular space] + H2O [cytosol] → ADP [cytosol] + Glycyl-L-aspartate [cytosol] + H+ [cytosol] + phosphate [cytosol]
   Genes: C501_RS0109110 or (C501_RS0105065 or C501_RS0103470) or C501_RS0109105

50. Glycine betaine transport via ABC system
   ATP [cytosol] + glycine betaine [extracellular space] + H2O [cytosol] → ADP [cytosol] + glycine betaine [cytosol] + H+ [cytosol] + phosphate [cytosol]
   Genes: C501_RS12085 or C501_RS0101215 or C501_RS12080

51. sn-Glycerol 3-phosphate transport via ABC system, EC 3.6.3.20
   ATP [cytosol] + Glycerol 3-phosphate [extracellular space] + H2O [cytosol] → ADP [cytosol] + Glycerol 3-phosphate [cytosol] + H+ [cytosol] + phosphate [cytosol]
   Genes: C501_RS0100395 or C501_RS0101950 or C501_RS0101960

52. Gly-Cys ABC transporter
   ATP [cytosol] + Gly-Cys [extracellular space] + H2O [cytosol] → ADP [cytosol] + Gly-Cys [cytosol] + H+ [cytosol] + phosphate [cytosol]
   Genes: C501_RS0109110 or (C501_RS0103470 or C501_RS0105065) or C501_RS0109105

53. Glycerol Transport via Channel
   Glycerol [cytosol] ⇌ Glycerol [extracellular space]
   Genes: C501_RS0110880

54. Glycyl-L-glutamine transport via ABC system
   ATP [cytosol] + Glycyl-L-glutamine [extracellular space] + H2O [cytosol] → ADP [cytosol] + Glycyl-L-glutamine [cytosol] + H+ [cytosol] + phosphate [cytosol]
   Genes: C501_RS0109110 or (C501_RS0105065 or C501_RS0103470) or C501_RS0109105

55. Glycyl-L-glutamate transport via ABC system
   ATP [cytosol] + Glycyl-L-glutamate [extracellular space] + H2O [cytosol] → ADP [cytosol] + Glycyl-L-glutamate [cytosol] + H+ [cytosol] + phosphate [cytosol]
   Genes: C501_RS0109110 or (C501_RS0103470 or C501_RS0105065) or C501_RS0109105

56. Transport of Glycylleucine by the Apical Pept1 Amino Acid Transporters
   Glycylleucine [extracellular space] + H+ [extracellular space] → Glycylleucine [cytosol] + H+ [cytosol]
   Genes: C501_RS0109110 or (C501_RS0103470 or C501_RS0105065) or C501_RS0109105

57. Glycyl-L-methionine transport via ABC system
   ATP [cytosol] + Glycyl-L-methionine [extracellular space] + H2O [cytosol] → ADP [cytosol] + Glycyl-L-methionine [cytosol] + H+ [cytosol] + phosphate [cytosol]
   Genes: C501_RS0109110 or (C501_RS0105065 or C501_RS0103470) or C501_RS0109105

58. Glycyl-L-phenylalanine transport via ABC system
   ATP [cytosol] + Glycylphenylalanine [extracellular space] + H2O [cytosol] → ADP [cytosol] + Glycylphenylalanine [cytosol] + H+ [cytosol] + phosphate [cytosol]
   Genes: C501_RS0109110 or (C501_RS0103470 or C501_RS0105065) or C501_RS0109105

59. Glycyl-L-proline transport via ABC system
   ATP [cytosol] + Glycylproline [extracellular space] + H2O [cytosol] → ADP [cytosol] + Glycylproline [cytosol] + H+ [cytosol] + phosphate [cytosol]
   Genes: C501_RS0109110 or (C501_RS0103470 or C501_RS0105065) or C501_RS0109105

60. Glycyl-L-tyrosine transport via ABC system
   ATP [cytosol] + Glycyl-L-tyrosine [extracellular space] + H2O [cytosol] → ADP [cytosol] + Glycyl-L-tyrosine [cytosol] + H+ [cytosol] + phosphate [cytosol]
   Genes: C501_RS0109110 or (C501_RS0103470 or C501_RS0105065) or C501_RS0109105

61. Glycine Reversible Transport via Proton Symport
   Glycine [extracellular space] + H+ [extracellular space] ⇌ Glycine [cytosol] + H+ [cytosol]
   Genes: C501_RS13340

62. H2O Transport via Diffusion
   H2O [extracellular space] ⇌ H2O [cytosol]

63. Heme transport via ABC system, EC 3.6.3.41
   ATP [cytosol] + H2O [cytosol] + Protoheme [extracellular space] → ADP [cytosol] + H+ [cytosol] + Protoheme [cytosol] + phosphate [cytosol]

64. Mercury (Hg+2) ABC transporter
   ATP [cytosol] + H2O [cytosol] + Hg2+ [cytosol] → ADP [cytosol] + H+ [cytosol] + Hg2+ [extracellular space] + phosphate [cytosol]
   Genes: C501_RS0105120 or C501_RS0107520 or C501_RS0107600 or C501_RS0102805

65. Hypoxanthine Transport
   Hypoxanthine [extracellular space] ⇌ Hypoxanthine [cytosol]
   Genes: C501_RS0109860

66. L-leucine reversible transport via proton symport
   H+ [extracellular space] + L-leucine [extracellular space] ⇌ H+ [cytosol] + L-leucine [cytosol]

67. maltohexaose transport via ABC system
   ATP [cytosol] + H2O [cytosol] + Maltohexaose [extracellular space] → ADP [cytosol] + H+ [cytosol] + Maltohexaose [cytosol] + phosphate [cytosol]
   Genes: (C501_RS0109555 or C501_RS0107625) or (C501_RS0109550 or C501_RS0107630) or (C501_RS0109560 or C501_RS0107620)

68. Maltotriose transport via ABC system, EC 3.6.3
   ATP [cytosol] + H2O [cytosol] + maltotriose [extracellular space] → ADP [cytosol] + H+ [cytosol] + maltotriose [cytosol] + phosphate [cytosol]
   Genes: (C501_RS0107620 or C501_RS0109560) and (C501_RS0107630 or C501_RS0109550) and unknown gene and (C501_RS0107625 or C501_RS0109555)

69. maltose transport via ABC system, EC 3.6.3.19
   ATP [cytosol] + H2O [cytosol] + Maltose [extracellular space] → ADP [cytosol] + H+ [cytosol] + Maltose [cytosol] + phosphate [cytosol]
   Genes: (C501_RS0109550 or C501_RS0107630) and (C501_RS0109560 or C501_RS0107620) and (C501_RS0107625 or C501_RS0109555)

70. maltose transport via PEP:Pyr PTS
   Maltose [extracellular space] + Phosphoenolpyruvate [cytosol] → Maltose 6-phosphate [cytosol] + Pyruvate [cytosol]
   Genes: unknown genes and C501_RS0109210

71. mannotriose transport via ABC transporter
   ATP [cytosol] + H2O [cytosol] + mannotriose (beta-1,4) [extracellular space] → ADP [cytosol] + H+ [cytosol] + mannotriose (beta-1,4) [cytosol] + phosphate [cytosol]

72. L-methionyl-L-alanine transport via ABC system
   ATP [cytosol] + H2O [cytosol] + L-methionyl-L-alanine [extracellular space] → ADP [cytosol] + H+ [cytosol] + L-methionyl-L-alanine [cytosol] + phosphate [cytosol]
   Genes: C501_RS0109110 or (C501_RS0103470 or C501_RS0105065) or C501_RS0109105

73. L-methionine reversible transport via proton symport
   H+ [extracellular space] + L-methionine [extracellular space] ⇌ H+ [cytosol] + L-methionine [cytosol]

74. magnesium transport via ABC system, EC 3.6.3.2
   ATP [cytosol] + H2O [cytosol] + magnesium [extracellular space] → ADP [cytosol] + H+ [cytosol] + magnesium [cytosol] + phosphate [cytosol]

75. mannitol transport via PEP:Pyr PTS
   D-Mannitol [extracellular space] + Phosphoenolpyruvate [cytosol] → D-Mannitol 1-phosphate [cytosol] + Pyruvate [cytosol]
   Genes: unknown genes and C501_RS0109210

76. manganese transport in via proton symport
   H+ [extracellular space] + Mn2+ [extracellular space] → H+ [cytosol] + Mn2+ [cytosol]
   Genes: C501_RS0106210

77. Sodium Proton Antiporter (H:Na Is 1:1)
   H+ [extracellular space] + Sodium [cytosol] ⇌ H+ [cytosol] + Sodium [extracellular space]
   Genes: C501_RS0106780 or C501_RS0109395 or (unknown gene and C501_RS0109395)

78. Transport of Ammonium ion, EC 3.2.1.18
   Ammonium [extracellular space] ⇌ Ammonium [cytosol]

79. NMN permease
   NMN [extracellular space] → NMN [cytosol]

80. O2 transport in via diffusion
   O2 [extracellular space] → O2 [cytosol]

81. Octadecanoate transport via proton symport
   H+ [extracellular space] + octadecanoate (n-C18:0) [extracellular space] → H+ [cytosol] + octadecanoate (n-C18:0) [cytosol]

82. Fatty Acid Transport via Diffusion
   octadecanoate (n-C18:0) [extracellular space] ⇌ octadecanoate (n-C18:0) [cytosol]

83. Oxalate secretion by diffusion
   oxalate(2-) [cytosol] → oxalate(2-) [extracellular space]

84. Lead (Pb+2) ABC transporter
   ATP [cytosol] + H2O [cytosol] + Lead [cytosol] → ADP [cytosol] + H+ [cytosol] + Lead [extracellular space] + phosphate [cytosol]
   Genes: C501_RS0107520 or C501_RS0102805 or C501_RS0107600 or C501_RS0105120

85. phosphate transport via ABC system, EC 3.6.3.27
   ATP [cytosol] + H2O [cytosol] + phosphate [extracellular space] → ADP [cytosol] + H+ [cytosol] + 2 phosphate [cytosol]
   Genes: C501_RS0103775 and C501_RS0103790 and C501_RS0103780 and C501_RS0103785

86. Transport of Orthophosphate, EC 3.2.1.18
   H+ [extracellular space] + phosphate [extracellular space] ⇌ H+ [cytosol] + phosphate [cytosol]
   Genes: C501_RS0103795

87. Diphosphate export via proton symport
   H+ [cytosol] + Diphosphate [cytosol] → H+ [extracellular space] + Diphosphate [extracellular space]
   Genes: C501_RS0103795

88. Transport of Proline via Pat4
   L-proline [extracellular space] ⇌ L-proline [cytosol]
   Genes: C501_RS0109225

89. L-proline transport via ABC system
   ATP [cytosol] + H2O [cytosol] + L-proline [extracellular space] → ADP [cytosol] + H+ [cytosol] + phosphate [cytosol] + L-proline [cytosol]
   Genes: C501_RS12085 or C501_RS0101215

90. L proline transport in via proton symport
   H+ [extracellular space] + L-proline [extracellular space] → H+ [cytosol] + L-proline [cytosol]
   Genes: C501_RS0109225

91. riboflavin transport in via proton symport reversible
   H+ [extracellular space] + Riboflavin [extracellular space] ⇌ H+ [cytosol] + Riboflavin [cytosol]

92. salicin transport via PEP:Pyr PTS
   Phosphoenolpyruvate [cytosol] + Salicin [extracellular space] → Pyruvate [cytosol] + Salicin 6-phosphate [cytosol]
   Genes: C501_RS0109210 and unknown genes

93. D sorbitol transport via PEPPyr PTS
   Phosphoenolpyruvate [cytosol] + D-glucitol [extracellular space] → Pyruvate [cytosol] + D-Sorbitol 6-phosphate [cytosol]
   Genes: unknown genes and C501_RS0109210

94. L-serine reversible transport via proton symport
   H+ [extracellular space] + L-serine [extracellular space] ⇌ H+ [cytosol] + L-serine [cytosol]
   Genes: C501_RS13340

95. sulfate transport in via proton symport
   H+ [extracellular space] + sulfate [extracellular space] ⇌ H+ [cytosol] + sulfate [cytosol]

96. spermidine transport via ABC system, EC 3.6.3.31
   ATP [cytosol] + H2O [cytosol] + Spermidine [extracellular space] → ADP [cytosol] + H+ [cytosol] + phosphate [cytosol] + Spermidine [cytosol]

97. succinate transport via proton symport
   H+ [extracellular space] + Succinate [extracellular space] ⇌ H+ [cytosol] + Succinate [cytosol]

98. sucrose transport via PEP:Pyr PTS, EC 2.7.1.69
   Phosphoenolpyruvate [cytosol] + Sucrose [extracellular space] → Pyruvate [cytosol] + Sucrose 6-phosphate [cytosol]
   Genes: unknown genes and C501_RS0109210

99. thiamine transport via ABC system
   ATP [cytosol] + H2O [cytosol] + Thiamin [extracellular space] → ADP [cytosol] + H+ [cytosol] + phosphate [cytosol] + Thiamin [cytosol]
   Genes: unknown gene and C501_RS0108835 and C501_RS0108840

100. Thiamine Transport in via Proton Antiport
   H+ [cytosol] + Thiamin [extracellular space] ⇌ H+ [extracellular space] + Thiamin [cytosol]
   Genes: C501_RS12765

101. trehalose transport via PEP:Pyr PTS, EC 2.7.1.69
   Phosphoenolpyruvate [cytosol] + Trehalose [extracellular space] → Pyruvate [cytosol] + alpha,alpha-Trehalose 6-phosphate [cytosol]
   Genes: unknown genes and C501_RS0109210 and unknown gene

102. L-tryptophan reversible transport via proton symport
   H+ [extracellular space] + L-tryptophan [extracellular space] ⇌ H+ [cytosol] + L-tryptophan [cytosol]

103. Tetradecanoate transport via proton symport
   H+ [extracellular space] + tetradecanoate (n-C14:0) [extracellular space] → H+ [cytosol] + tetradecanoate (n-C14:0) [cytosol]

104. Tetradecanoate (Transport)
   tetradecanoate (n-C14:0) [extracellular space] ⇌ tetradecanoate (n-C14:0) [cytosol]

105. L-tyrosine reversible transport via proton symport
   H+ [extracellular space] + L-tyrosine [extracellular space] ⇌ H+ [cytosol] + L-tyrosine [cytosol]

106. uracil transport in via proton symport reversible
   H+ [extracellular space] + uracil [extracellular space] ⇌ H+ [cytosol] + uracil [cytosol]
   Genes: C501_RS12765 or C501_RS0102635

107. zinc transport via ABC system, EC 3.6.3.5
   ATP [cytosol] + H2O [cytosol] + Zinc [extracellular space] → ADP [cytosol] + H+ [cytosol] + phosphate [cytosol] + Zinc [cytosol]
   Genes: C501_RS0106140 and C501_RS0106130 and C501_RS0106135

108. Major Facilitator(MFS) TCDB:2.A.1.14.6
   Chloride [extracellular space] ⇌ Chloride [cytosol]

109. Copper transport via ABC system, EC 3.6.3.4
   ATP [cytosol] + Cu2+ [extracellular space] + H2O [cytosol] → ADP [cytosol] + Cu2+ [cytosol] + H+ [cytosol] + phosphate [cytosol]
   Genes: C501_RS0107520 or C501_RS0107600 or C501_RS0102805 or C501_RS0105120

110. Copper export via ATPase, EC 3.6.3, 3.6.3.4
   ATP [cytosol] + Cu2+ [cytosol] + H2O [cytosol] → ADP [cytosol] + Cu2+ [extracellular space] + H+ [cytosol] + phosphate [cytosol]
   Genes: C501_RS0105120 or C501_RS0107600 or C501_RS0102805 or C501_RS0107520

111. glucose/mannose:H+ permease
   D-Glutamate [extracellular space] + H+ [cytosol] + D-Mannose [cytosol] ⇌ D-Glutamate [cytosol] + H+ [extracellular space] + D-Mannose [extracellular space]
   Genes: C501_RS0108120

112. mannose transport via ABC transporter
   ATP [cytosol] + H2O [cytosol] + D-Mannose [extracellular space] → ADP [cytosol] + H+ [cytosol] + D-Mannose [cytosol] + phosphate [cytosol]

113. D-mannose transport in via proton symport reversible
   H+ [extracellular space] + D-Mannose [extracellular space] ⇌ H+ [cytosol] + D-Mannose [cytosol]
   Genes: C501_RS0108120

114. D-mannose transport via PEP:Pyr PTS
   D-Mannose [extracellular space] + Phosphoenolpyruvate [cytosol] → D-Mannose 6-phosphate [cytosol] + Pyruvate [cytosol]
   Genes: C501_RS0109210 and unknown genes

115. H+/K+ Gastric/Non-Gastric P-ATPase And ABC ATPase, EC 3.6.3.10, 3.6.3.12
   ATP [cytosol] + H2O [cytosol] + potassium [extracellular space] → ADP [cytosol] + H+ [extracellular space] + potassium [cytosol] + phosphate [cytosol]
   Genes: C501_RS0105450 or C501_RS0105445

116. potassium transport via uniport reversible (facilitated diffusion)
   potassium [extracellular space] ⇌ potassium [cytosol]

117. potassium proton antiporter irreversible
   H+ [extracellular space] + potassium [cytosol] → H+ [cytosol] + potassium [extracellular space]
   Genes: C501_RS0107935 or (C501_RS0104340 or C501_RS0107940 or C501_RS0104345)

118. D-ribose transport out via ABC system
   ATP [cytosol] + H2O [cytosol] + D-ribose [cytosol] → ADP [cytosol] + H+ [cytosol] + phosphate [cytosol] + D-ribose [extracellular space]
   Genes: unknown gene and C501_RS0106360 and unknown genes

119. D-ribose transport via ABC system, EC 3.6.3.17
   ATP [cytosol] + H2O [cytosol] + D-ribose [extracellular space] → ADP [cytosol] + H+ [cytosol] + phosphate [cytosol] + D-ribose [cytosol]
   Genes: unknown genes and C501_RS0106360 and unknown gene

Genes: C501_RS0109210, C501_RS12830, C501_RS0109110, C501_RS0105065, C501_RS0103470, C501_RS0109105, C501_RS12765, C501_RS0106530, C501_RS0106535, C501_RS0102435, C501_RS0107520, C501_RS0102805, C501_RS0107600, C501_RS0105120, C501_RS12415, C501_RS0105030, C501_RS13340, C501_RS0106360, C501_RS0108120, C501_RS0100760, C501_RS0109205, C501_RS0105840, C501_RS12085, C501_RS0101215, C501_RS12080, C501_RS0100395, C501_RS0101950, C501_RS0101960, C501_RS0110880, C501_RS0105450, C501_RS0105445, C501_RS0109860, C501_RS0107935, C501_RS0104340, C501_RS0107940, C501_RS0104345, C501_RS0109555, C501_RS0107625, C501_RS0109550, C501_RS0107630, C501_RS0109560, C501_RS0107620, C501_RS0106210, C501_RS0106780, C501_RS0109395, C501_RS0103775, C501_RS0103790, C501_RS0103780, C501_RS0103785, C501_RS0103795, C501_RS0109225, C501_RS0108835, C501_RS0108840, C501_RS0102635, C501_RS0106140, C501_RS0106130, C501_RS0106135